# One carbon pool by folate - Bos mutus (wild yak)
KEGG pathway bom00670
Organism: Bos mutus (wild yak) (Eukaryotes > Animals > Mammals > Artiodactyla)
Genes are placed on KEGG's reference pathway by orthology. The organism may not use every step.
Class: Metabolism > Metabolism of cofactors and vitamins

## C1-unit interconversion, eukaryotes (module M00141, complete in this genome)
1) Tetrahydrofolate <=> 5,10-Methylenetetrahydrofolate. 5,10-Methylenetetrahydrofolate + Glycine + H2O <=> Tetrahydrofolate + L-Serine (R00945, EC 2.1.2.1). Catalysed by glycine hydroxymethyltransferase: SHMT1 (102273549), SHMT2 (102287065).
2) 5,10-Methylenetetrahydrofolate <=> 5,10-Methenyltetrahydrofolate. 5,10-Methylenetetrahydrofolate + NADP+ <=> 5,10-Methenyltetrahydrofolate + NADPH (R01220, EC 1.5.1.5). Catalysed by methylenetetrahydrofolate dehydrogenase (NADP+) / methenyltetrahydrofolate cyclohydrolase / formyltetrahydrofolate synthetase: MTHFD1 (102275233). Alternatively: 5,10-Methylenetetrahydrofolate + NAD+ <=> 5,10-Methenyltetrahydrofolate + NADH (R01218, EC 1.5.1.15). Catalysed by methylenetetrahydrofolate dehydrogenase(NAD+) / 5,10-methenyltetrahydrofolate cyclohydrolase: MTHFD2L (102272253), MTHFD2 (102277964).
3) 5,10-Methenyltetrahydrofolate <=> 10-Formyltetrahydrofolate. 5,10-Methenyltetrahydrofolate + H2O <=> 10-Formyltetrahydrofolate + H+ (R01655, EC 3.5.4.9). Catalysed by methylenetetrahydrofolate dehydrogenase (NADP+) / methenyltetrahydrofolate cyclohydrolase / formyltetrahydrofolate synthetase: MTHFD1; methylenetetrahydrofolate dehydrogenase(NAD+) / 5,10-methenyltetrahydrofolate cyclohydrolase: MTHFD2L, MTHFD2.
4) 10-Formyltetrahydrofolate <=> Tetrahydrofolate. Tetrahydrofolate + Formate + ATP <=> ADP + Orthophosphate + 10-Formyltetrahydrofolate (R00943, EC 6.3.4.3). Catalysed by methylenetetrahydrofolate dehydrogenase (NADP+) / methenyltetrahydrofolate cyclohydrolase / formyltetrahydrofolate synthetase: MTHFD1; monofunctional C1-tetrahydrofolate synthase, mitochondrial: MTHFD1L (102266073).

## Methionine degradation (module M00035, complete in this genome)
1) L-Methionine => S-Adenosyl-L-methionine. Orthophosphate + Diphosphate + S-Adenosyl-L-methionine <=> ATP + L-Methionine + H2O (R00177, EC 2.5.1.6). Catalysed by S-adenosylmethionine synthetase: MAT2B (102268766), MAT2A (102278311), MAT1A (102286442).
2) S-Adenosyl-L-methionine => S-Adenosyl-L-homocysteine. S-Adenosyl-L-methionine + DNA cytosine <=> S-Adenosyl-L-homocysteine + 5-Methylcytosine in DNA (R04858, EC 2.1.1.37). Catalysed by DNA (cytosine-5)-methyltransferase 1: DNMT1 (102275499); DNA (cytosine-5)-methyltransferase 3: DNMT3A (102284316).
3) S-Adenosyl-L-homocysteine => L-Homocysteine. S-Adenosyl-L-homocysteine + H2O <=> Adenosine + L-Homocysteine (R00192, EC 3.13.2.1). Catalysed by adenosylhomocysteinase: AHCY (102267153), AHCYL2 (102267442), AHCYL1 (102280841).
4) L-Serine + L-Homocysteine => L-Cystathionine. L-Serine + L-Homocysteine <=> L-Cystathionine + H2O (R01290, EC 4.2.1.22). Catalysed by cystathionine beta-synthase: CBS (102285677).

## Betaine biosynthesis, choline => betaine (module M00555, complete in this genome)
1) Choline => Betaine aldehyde. Choline + Acceptor <=> Betaine aldehyde + Reduced acceptor (R01025, EC 1.1.99.1). Catalysed by choline dehydrogenase: CHDH (102276474).
2) Betaine aldehyde => Betaine. Betaine aldehyde + NAD+ + H2O <=> Betaine + NADH + 2 H+ (R02565, EC 1.2.1.8). Catalysed by aldehyde dehydrogenase family 7 member A1: ALDH7A1 (102285292). Alternatively: Betaine aldehyde + NADP+ + H2O <=> Betaine + NADPH + 2 H+ (R02566, EC 1.2.1.8). Catalysed by aldehyde dehydrogenase family 7 member A1: ALDH7A1.

## Betaine metabolism, animals, betaine => glycine (module M00974, complete in this genome)
1) Betaine => N,N-Dimethylglycine. Betaine + L-Homocysteine <=> N,N-Dimethylglycine + L-Methionine (R02821, EC 2.1.1.5). Catalysed by betaine-homocysteine S-methyltransferase: BHMT (102286920).
2) N,N-Dimethylglycine => Sarcosine. N,N-Dimethylglycine + Tetrahydrofolate + Electron-transferring flavoprotein <=> Sarcosine + 5,10-Methylenetetrahydrofolate + Reduced electron-transferring flavoprotein (R01565, EC 1.5.8.4). Catalysed by dimethylglycine dehydrogenase: DMGDH (102287393).
3) Sarcosine => Glycine. Sarcosine + Tetrahydrofolate + Electron-transferring flavoprotein <=> Glycine + 5,10-Methylenetetrahydrofolate + Reduced electron-transferring flavoprotein (R00611, EC 1.5.8.3). Catalysed by sarcosine dehydrogenase: SARDH (102286478).

## Further reactions
  L-Cystathionine => L-Cysteine. L-Cystathionine + H2O <=> L-Cysteine + Ammonia + 2-Oxobutanoate (R01001, EC 4.4.1.1). Catalysed by cystathionine gamma-lyase: CTH (102269372).
  5-Methyltetrahydrofolate <=> Tetrahydrofolate. 5-Methyltetrahydrofolate + L-Homocysteine <=> Tetrahydrofolate + L-Methionine (R00946, EC 2.1.1.13). Catalysed by 5-methyltetrahydrofolate--homocysteine methyltransferase: MTR (102272310), MTR (102280530).
  Tetrahydrofolate <=> 5,10-Methylenetetrahydrofolate. [Protein]-S8-aminomethyldihydrolipoyllysine + Tetrahydrofolate <=> Dihydrolipoylprotein + 5,10-Methylenetetrahydrofolate + Ammonia (R04125, EC 2.1.2.10). Catalysed by glycine cleavage system T protein (aminomethyltransferase): AMT (102268408).
  5,10-Methylenetetrahydrofolate => 5-Methyltetrahydrofolate. 5-Methyltetrahydrofolate + NADP+ <=> 5,10-Methylenetetrahydrofolate + NADPH + H+ (R01224, EC 1.5.1.53). Catalysed by methylenetetrahydrofolate reductase (NADPH): MTHFR (102286710).
  5,10-Methylenetetrahydrofolate <=> Dihydrofolate. dUMP + 5,10-Methylenetetrahydrofolate <=> Dihydrofolate + dTMP (R02101, EC 2.1.1.45). Catalysed by thymidylate synthase: TYMS (102264772).
  Dihydrofolate <=> Tetrahydrofolate. Tetrahydrofolate + NAD+ <=> Dihydrofolate + NADH + H+ (R00936, EC 1.5.1.3). Catalysed by dihydrofolate reductase: DHFR (102272603).
  Dihydrofolate <=> Tetrahydrofolate. Tetrahydrofolate + NADP+ <=> Dihydrofolate + NADPH + H+ (R00939, EC 1.5.1.3). Catalysed by dihydrofolate reductase: DHFR.
  5,10-Methenyltetrahydrofolate => Folinic acid. Folinic acid <=> 5,10-Methenyltetrahydrofolate + H2O (R02300, EC 2.1.2.10). Catalysed by glycine cleavage system T protein (aminomethyltransferase): AMT.
  Folinic acid => 5,10-Methenyltetrahydrofolate. ATP + Folinic acid + H+ <=> ADP + Orthophosphate + 5,10-Methenyltetrahydrofolate (R02301, EC 6.3.3.2). Catalysed by 5-formyltetrahydrofolate cyclo-ligase: MTHFS (102280364).
  5,10-Methenyltetrahydrofolate <=> 5-Formiminotetrahydrofolate. 5-Formiminotetrahydrofolate + H+ <=> 5,10-Methenyltetrahydrofolate + Ammonia (R02302, EC 4.3.1.4). Catalysed by glutamate formiminotransferase / formiminotetrahydrofolate cyclodeaminase: FTCD (102278178).
  5-Formiminotetrahydrofolate <=> Tetrahydrofolate. 5-Formiminotetrahydrofolate + L-Glutamate <=> Tetrahydrofolate + N-Formimino-L-glutamate (R02287, EC 2.1.2.5). Catalysed by glutamate formiminotransferase / formiminotetrahydrofolate cyclodeaminase: FTCD.
  5,10-Methenyltetrahydrofolate => Tetrahydrofolate. 5'-Phosphoribosylglycinamide + 5,10-Methenyltetrahydrofolate + H2O <=> 5'-Phosphoribosyl-N-formylglycinamide + Tetrahydrofolate (R04326, EC 2.1.2.2). Catalysed by phosphoribosylamine--glycine ligase / phosphoribosylglycinamide formyltransferase / phosphoribosylformylglycinamidine cyclo-ligase: GART (102276357).
  Folinic acid => Tetrahydrofolate. Folinic acid + L-Glutamate <=> Tetrahydrofolate + N-Formyl-L-glutamate (R03189, EC 2.1.2.5). Catalysed by glutamate formiminotransferase / formiminotetrahydrofolate cyclodeaminase: FTCD.
  10-Formyltetrahydrofolate => Tetrahydrofolate. 10-Formyltetrahydrofolate + NADP+ + H2O <=> Tetrahydrofolate + CO2 + NADPH + H+ (R00941, EC 1.5.1.6). Catalysed by formyltetrahydrofolate dehydrogenase: ALDH1L2 (102269375), ALDH1L1 (102284810).
  10-Formyltetrahydrofolate <=> Tetrahydrofolate. 10-Formyltetrahydrofolate + 5'-Phosphoribosylglycinamide <=> Tetrahydrofolate + 5'-Phosphoribosyl-N-formylglycinamide (R04325, EC 2.1.2.2). Catalysed by phosphoribosylamine--glycine ligase / phosphoribosylglycinamide formyltransferase / phosphoribosylformylglycinamidine cyclo-ligase: GART.
  10-Formyltetrahydrofolate <=> Tetrahydrofolate. 10-Formyltetrahydrofolate + 1-(5'-Phosphoribosyl)-5-amino-4-imidazolecarboxamide <=> Tetrahydrofolate + 1-(5'-Phosphoribosyl)-5-formamido-4-imidazolecarboxamide (R04560, EC 2.1.2.3). Catalysed by phosphoribosylaminoimidazolecarboxamide formyltransferase / IMP cyclohydrolase: ATIC (102279895).
  Glycine + S-Adenosyl-L-methionine => Sarcosine + S-Adenosyl-L-homocysteine. S-Adenosyl-L-methionine + Glycine <=> S-Adenosyl-L-homocysteine + Sarcosine (R00367, EC 2.1.1.20). Catalysed by glycine N-methyltransferase: GNMT (102287446).
  L-Homocysteine => L-Methionine. S-Methyl-L-methionine + L-Homocysteine <=> 2 L-Methionine (R11063, EC 2.1.1.10). Catalysed by homocysteine S-methyltransferase: BHMT2 (102288253).
  Folate => Tetrahydrofolate. Tetrahydrofolate + 2 NAD+ <=> Folate + 2 NADH + 2 H+ (R00937, EC 1.5.1.3). Catalysed by dihydrofolate reductase: DHFR.
  Folate => Tetrahydrofolate. Tetrahydrofolate + 2 NADP+ <=> Folate + 2 NADPH + 2 H+ (R00940, EC 1.5.1.3). Catalysed by dihydrofolate reductase: DHFR.
  Folate <=> Dihydrofolate. Dihydrofolate + NAD+ <=> Folate + NADH + H+ (R02235, EC 1.5.1.3). Catalysed by dihydrofolate reductase: DHFR.
  Folate <=> Dihydrofolate. Dihydrofolate + NADP+ <=> Folate + NADPH + H+ (R02236, EC 1.5.1.3). Catalysed by dihydrofolate reductase: DHFR.

## Other genes on the map
  GLDC (102286520): glycine decarboxylase [K00281; EC 1.4.4.2]
  DLD (102277665): dihydrolipoyl dehydrogenase, mitochondrial [K00382; EC 1.8.1.4]
  GCSH (102265843): glycine cleavage system protein H [K02437]
  102282421: glycine cleavage system H protein, mitochondrial-like [K02437]
  138987905: glycine cleavage system H protein [K02437]

## Modules complete in this genome
  Methionine degradation (M00035)
  C1-unit interconversion, eukaryotes (M00141)
  Cysteine biosynthesis, homocysteine + serine => cysteine (M00338)
  Betaine biosynthesis, choline => betaine (M00555)
  Glycine cleavage system (M00621)
  Betaine metabolism, animals, betaine => glycine (M00974)
